Retinol metabolism in Dipodomys ordii

Class: Cofactor metabolism. Proteins placed by automatic annotation (unreviewed entries).

Member: NADP-retinol dehydrogenase (EC 1.1.1.300). Genes: Rdh10 (A0A1S3G788)
  all-trans-retinol + NADP(+) = all-trans-retinal + NADPH + H(+) [RHEA:25033]
Member: hydroperoxy icosatetraenoate dehydratase (EC 4.2.1.152). Genes: LOC105982352 (A0A1S3ETV8)
  all-trans-retinol + reduced [NADPH--hemoprotein reductase] + O2 = all-trans-retinal + oxidized [NADPH--hemoprotein reductase] + 2 H2O + H(+) [RHEA:42092]
  estrone + reduced [NADPH--hemoprotein reductase] + O2 = 2-hydroxyestrone + oxidized [NADPH--hemoprotein reductase] + H2O + H(+) [RHEA:47208]
  17beta-estradiol + reduced [NADPH--hemoprotein reductase] + O2 = 2-hydroxy-17beta-estradiol + oxidized [NADPH--hemoprotein reductase] + H2O + H(+) [RHEA:47212]
  estrone + reduced [NADPH--hemoprotein reductase] + O2 = 4-hydroxyestrone + oxidized [NADPH--hemoprotein reductase] + H2O + H(+) [RHEA:47292]
  (5Z,8Z,11Z,14Z)-eicosatetraenoate + reduced [NADPH--hemoprotein reductase] + O2 = (14R,15S)-epoxy-(5Z,8Z,11Z)-eicosatrienoate + oxidized [NADPH--hemoprotein reductase] + H2O + H(+) [RHEA:49860]
  17beta-estradiol + reduced [NADPH--hemoprotein reductase] + O2 = 4-hydroxy-17beta-estradiol + oxidized [NADPH--hemoprotein reductase] + H2O + H(+) [RHEA:47280]
  (4Z,7Z,10Z,13Z,16Z,19Z)-docosahexaenoate + reduced [NADPH--hemoprotein reductase] + O2 = (19R,20S)-epoxy-(4Z,7Z,10Z,13Z,16Z)-docosapentaenoate + oxidized [NADPH--hemoprotein reductase] + H2O + H(+) [RHEA:52120]
  all-trans-retinal + reduced [NADPH--hemoprotein reductase] + O2 = all-trans-retinoate + oxidized [NADPH--hemoprotein reductase] + H2O + 2 H(+) [RHEA:42088]
  (5S)-hydroperoxy-(6E,8Z,11Z,14Z)-eicosatetraenoate = 5-oxo-(6E,8Z,11Z,14Z)-eicosatetraenoate + H2O [RHEA:48632]
  (15S)-hydroperoxy-(5Z,8Z,11Z,13E)-eicosatetraenoate = 15-oxo-(5Z,8Z,11Z,13E)-eicosatetraenoate + H2O [RHEA:48636]
  (12S)-hydroperoxy-(5Z,8Z,10E,14Z)-eicosatetraenoate = 12-oxo-(5Z,8Z,10E,14Z)-eicosatetraenoate + H2O [RHEA:37947]
  (13S)-hydroperoxy-(9Z,11E)-octadecadienoate = 13-oxo-(9Z,11E)-octadecadienoate + H2O [RHEA:48716]
  (5Z,8Z,11Z,14Z,17Z)-eicosapentaenoate + reduced [NADPH--hemoprotein reductase] + O2 = (17R,18S)-epoxy-(5Z,8Z,11Z,14Z)-eicosatetraenoate + oxidized [NADPH--hemoprotein reductase] + H2O + H(+) [RHEA:39779]
  (5Z,8Z,11Z,14Z)-eicosatetraenoate + reduced [NADPH--hemoprotein reductase] + O2 = 19-hydroxy-(5Z,8Z,11Z,14Z)-eicosatetraenoate + oxidized [NADPH--hemoprotein reductase] + H2O + H(+) [RHEA:39759]
Member: hydroperoxy icosatetraenoate dehydratase (EC 4.2.1.152). Genes: LOC105982353 (A0A1S3ETX8)
  all-trans-retinol + reduced [NADPH--hemoprotein reductase] + O2 = all-trans-retinal + oxidized [NADPH--hemoprotein reductase] + 2 H2O + H(+) [RHEA:42092]
  17beta-estradiol + reduced [NADPH--hemoprotein reductase] + O2 = 2-hydroxy-17beta-estradiol + oxidized [NADPH--hemoprotein reductase] + H2O + H(+) [RHEA:47212]
  estrone + reduced [NADPH--hemoprotein reductase] + O2 = 4-hydroxyestrone + oxidized [NADPH--hemoprotein reductase] + H2O + H(+) [RHEA:47292]
  estrone + reduced [NADPH--hemoprotein reductase] + O2 = 2-hydroxyestrone + oxidized [NADPH--hemoprotein reductase] + H2O + H(+) [RHEA:47208]
  17beta-estradiol + reduced [NADPH--hemoprotein reductase] + O2 = 4-hydroxy-17beta-estradiol + oxidized [NADPH--hemoprotein reductase] + H2O + H(+) [RHEA:47280]
  (4Z,7Z,10Z,13Z,16Z,19Z)-docosahexaenoate + reduced [NADPH--hemoprotein reductase] + O2 = (19R,20S)-epoxy-(4Z,7Z,10Z,13Z,16Z)-docosapentaenoate + oxidized [NADPH--hemoprotein reductase] + H2O + H(+) [RHEA:52120]
  (5Z,8Z,11Z,14Z)-eicosatetraenoate + reduced [NADPH--hemoprotein reductase] + O2 = (14R,15S)-epoxy-(5Z,8Z,11Z)-eicosatrienoate + oxidized [NADPH--hemoprotein reductase] + H2O + H(+) [RHEA:49860]
  all-trans-retinal + reduced [NADPH--hemoprotein reductase] + O2 = all-trans-retinoate + oxidized [NADPH--hemoprotein reductase] + H2O + 2 H(+) [RHEA:42088]
  (12S)-hydroperoxy-(5Z,8Z,10E,14Z)-eicosatetraenoate = 12-oxo-(5Z,8Z,10E,14Z)-eicosatetraenoate + H2O [RHEA:37947]
  (13S)-hydroperoxy-(9Z,11E)-octadecadienoate = 13-oxo-(9Z,11E)-octadecadienoate + H2O [RHEA:48716]
  (5S)-hydroperoxy-(6E,8Z,11Z,14Z)-eicosatetraenoate = 5-oxo-(6E,8Z,11Z,14Z)-eicosatetraenoate + H2O [RHEA:48632]
  (15S)-hydroperoxy-(5Z,8Z,11Z,13E)-eicosatetraenoate = 15-oxo-(5Z,8Z,11Z,13E)-eicosatetraenoate + H2O [RHEA:48636]
  (5Z,8Z,11Z,14Z,17Z)-eicosapentaenoate + reduced [NADPH--hemoprotein reductase] + O2 = (17R,18S)-epoxy-(5Z,8Z,11Z,14Z)-eicosatetraenoate + oxidized [NADPH--hemoprotein reductase] + H2O + H(+) [RHEA:39779]
  (5Z,8Z,11Z,14Z)-eicosatetraenoate + reduced [NADPH--hemoprotein reductase] + O2 = 19-hydroxy-(5Z,8Z,11Z,14Z)-eicosatetraenoate + oxidized [NADPH--hemoprotein reductase] + H2O + H(+) [RHEA:39759]
Member: hydroperoxy icosatetraenoate dehydratase (EC 4.2.1.152). Genes: LOC105982354 (A0A1S3EVD0)
  all-trans-retinol + reduced [NADPH--hemoprotein reductase] + O2 = all-trans-retinal + oxidized [NADPH--hemoprotein reductase] + 2 H2O + H(+) [RHEA:42092]
  17beta-estradiol + reduced [NADPH--hemoprotein reductase] + O2 = 2-hydroxy-17beta-estradiol + oxidized [NADPH--hemoprotein reductase] + H2O + H(+) [RHEA:47212]
  estrone + reduced [NADPH--hemoprotein reductase] + O2 = 4-hydroxyestrone + oxidized [NADPH--hemoprotein reductase] + H2O + H(+) [RHEA:47292]
  estrone + reduced [NADPH--hemoprotein reductase] + O2 = 2-hydroxyestrone + oxidized [NADPH--hemoprotein reductase] + H2O + H(+) [RHEA:47208]
  (4Z,7Z,10Z,13Z,16Z,19Z)-docosahexaenoate + reduced [NADPH--hemoprotein reductase] + O2 = (19R,20S)-epoxy-(4Z,7Z,10Z,13Z,16Z)-docosapentaenoate + oxidized [NADPH--hemoprotein reductase] + H2O + H(+) [RHEA:52120]
  (5Z,8Z,11Z,14Z)-eicosatetraenoate + reduced [NADPH--hemoprotein reductase] + O2 = (14R,15S)-epoxy-(5Z,8Z,11Z)-eicosatrienoate + oxidized [NADPH--hemoprotein reductase] + H2O + H(+) [RHEA:49860]
  17beta-estradiol + reduced [NADPH--hemoprotein reductase] + O2 = 4-hydroxy-17beta-estradiol + oxidized [NADPH--hemoprotein reductase] + H2O + H(+) [RHEA:47280]
  all-trans-retinal + reduced [NADPH--hemoprotein reductase] + O2 = all-trans-retinoate + oxidized [NADPH--hemoprotein reductase] + H2O + 2 H(+) [RHEA:42088]
  (13S)-hydroperoxy-(9Z,11E)-octadecadienoate = 13-oxo-(9Z,11E)-octadecadienoate + H2O [RHEA:48716]
  (15S)-hydroperoxy-(5Z,8Z,11Z,13E)-eicosatetraenoate = 15-oxo-(5Z,8Z,11Z,13E)-eicosatetraenoate + H2O [RHEA:48636]
  (12S)-hydroperoxy-(5Z,8Z,10E,14Z)-eicosatetraenoate = 12-oxo-(5Z,8Z,10E,14Z)-eicosatetraenoate + H2O [RHEA:37947]
  (5S)-hydroperoxy-(6E,8Z,11Z,14Z)-eicosatetraenoate = 5-oxo-(6E,8Z,11Z,14Z)-eicosatetraenoate + H2O [RHEA:48632]
  (5Z,8Z,11Z,14Z,17Z)-eicosapentaenoate + reduced [NADPH--hemoprotein reductase] + O2 = (17R,18S)-epoxy-(5Z,8Z,11Z,14Z)-eicosatetraenoate + oxidized [NADPH--hemoprotein reductase] + H2O + H(+) [RHEA:39779]
  (5Z,8Z,11Z,14Z)-eicosatetraenoate + reduced [NADPH--hemoprotein reductase] + O2 = 19-hydroxy-(5Z,8Z,11Z,14Z)-eicosatetraenoate + oxidized [NADPH--hemoprotein reductase] + H2O + H(+) [RHEA:39759]
Member: hydroperoxy icosatetraenoate dehydratase (EC 4.2.1.152). Genes: LOC105982355 (A0A1S3ESJ6)
  all-trans-retinol + reduced [NADPH--hemoprotein reductase] + O2 = all-trans-retinal + oxidized [NADPH--hemoprotein reductase] + 2 H2O + H(+) [RHEA:42092]
  estrone + reduced [NADPH--hemoprotein reductase] + O2 = 4-hydroxyestrone + oxidized [NADPH--hemoprotein reductase] + H2O + H(+) [RHEA:47292]
  17beta-estradiol + reduced [NADPH--hemoprotein reductase] + O2 = 2-hydroxy-17beta-estradiol + oxidized [NADPH--hemoprotein reductase] + H2O + H(+) [RHEA:47212]
  estrone + reduced [NADPH--hemoprotein reductase] + O2 = 2-hydroxyestrone + oxidized [NADPH--hemoprotein reductase] + H2O + H(+) [RHEA:47208]
  (5Z,8Z,11Z,14Z)-eicosatetraenoate + reduced [NADPH--hemoprotein reductase] + O2 = (14R,15S)-epoxy-(5Z,8Z,11Z)-eicosatrienoate + oxidized [NADPH--hemoprotein reductase] + H2O + H(+) [RHEA:49860]
  (4Z,7Z,10Z,13Z,16Z,19Z)-docosahexaenoate + reduced [NADPH--hemoprotein reductase] + O2 = (19R,20S)-epoxy-(4Z,7Z,10Z,13Z,16Z)-docosapentaenoate + oxidized [NADPH--hemoprotein reductase] + H2O + H(+) [RHEA:52120]
  17beta-estradiol + reduced [NADPH--hemoprotein reductase] + O2 = 4-hydroxy-17beta-estradiol + oxidized [NADPH--hemoprotein reductase] + H2O + H(+) [RHEA:47280]
  all-trans-retinal + reduced [NADPH--hemoprotein reductase] + O2 = all-trans-retinoate + oxidized [NADPH--hemoprotein reductase] + H2O + 2 H(+) [RHEA:42088]
  (5S)-hydroperoxy-(6E,8Z,11Z,14Z)-eicosatetraenoate = 5-oxo-(6E,8Z,11Z,14Z)-eicosatetraenoate + H2O [RHEA:48632]
  (12S)-hydroperoxy-(5Z,8Z,10E,14Z)-eicosatetraenoate = 12-oxo-(5Z,8Z,10E,14Z)-eicosatetraenoate + H2O [RHEA:37947]
  (15S)-hydroperoxy-(5Z,8Z,11Z,13E)-eicosatetraenoate = 15-oxo-(5Z,8Z,11Z,13E)-eicosatetraenoate + H2O [RHEA:48636]
  (13S)-hydroperoxy-(9Z,11E)-octadecadienoate = 13-oxo-(9Z,11E)-octadecadienoate + H2O [RHEA:48716]
  (5Z,8Z,11Z,14Z,17Z)-eicosapentaenoate + reduced [NADPH--hemoprotein reductase] + O2 = (17R,18S)-epoxy-(5Z,8Z,11Z,14Z)-eicosatetraenoate + oxidized [NADPH--hemoprotein reductase] + H2O + H(+) [RHEA:39779]
  (5Z,8Z,11Z,14Z)-eicosatetraenoate + reduced [NADPH--hemoprotein reductase] + O2 = 19-hydroxy-(5Z,8Z,11Z,14Z)-eicosatetraenoate + oxidized [NADPH--hemoprotein reductase] + H2O + H(+) [RHEA:39759]
